# Pyruvate metabolism - Nostoc punctiforme
KEGG pathway npu00620
Organism: Nostoc punctiforme (Prokaryotes > Bacteria > Cyanobacteriota > Nostoc)
Derived from the reference map by orthology, which does not show that the pathway is active here.
Class: Metabolism > Carbohydrate metabolism

[Pyruvate oxidation, pyruvate => acetyl-CoA (module M00307, complete in this genome)]
1) Pyruvate + Thiamin diphosphate => 2-(alpha-Hydroxyethyl)thiamine diphosphate. Pyruvate + Thiamin diphosphate <=> 2-(alpha-Hydroxyethyl)thiamine diphosphate + CO2 (R00014, EC 1.2.4.1). Catalysed by pyruvate dehydrogenase E1 component subunit alpha: Npun_F5580; pyruvate dehydrogenase E1 component subunit beta: Npun_F3849.
2) 2-(alpha-Hydroxyethyl)thiamine diphosphate + Enzyme N6-(lipoyl)lysine <=> [Dihydrolipoyllysine-residue acetyltransferase] S-acetyldihydrolipoyllysine + Thiamin diphosphate (R03270, EC 1.2.4.1). Catalysed by pyruvate dehydrogenase E1 component subunit alpha: Npun_F5580; pyruvate dehydrogenase E1 component subunit beta: Npun_F3849.
3) [Dihydrolipoyllysine-residue acetyltransferase] S-acetyldihydrolipoyllysine <=> Acetyl-CoA + Enzyme N6-(dihydrolipoyl)lysine. Acetyl-CoA + Enzyme N6-(dihydrolipoyl)lysine <=> CoA + [Dihydrolipoyllysine-residue acetyltransferase] S-acetyldihydrolipoyllysine (R02569, EC 2.3.1.12). Catalysed by pyruvate dehydrogenase E2 component (dihydrolipoyllysine-residue acetyltransferase): Npun_F6414.
* Alternative to steps 1-3: Pyruvate => Acetyl-CoA. Pyruvate + CoA + NAD+ <=> Acetyl-CoA + CO2 + NADH + H+ (R00209, EC 1.2.1.104). Catalysed by pyruvate dehydrogenase E1 component subunit alpha: Npun_F5580; pyruvate dehydrogenase E1 component subunit beta: Npun_F3849; dihydrolipoyl dehydrogenase: Npun_R4179; pyruvate dehydrogenase E2 component (dihydrolipoyllysine-residue acetyltransferase): Npun_F6414. Alternatively: 2 Reduced ferredoxin + Acetyl-CoA + CO2 + 2 H+ <=> 2 Oxidized ferredoxin + Pyruvate + CoA (R01196, EC 1.2.7.1). Catalysed by pyruvate-ferredoxin/flavodoxin oxidoreductase: Npun_R4132. Alternatively: Pyruvate + CoA + Oxidized flavodoxin <=> Acetyl-CoA + CO2 + Reduced flavodoxin (R10866, EC 1.2.8.1). Catalysed by pyruvate-ferredoxin/flavodoxin oxidoreductase: Npun_R4132.
4) Enzyme N6-(dihydrolipoyl)lysine <=> Enzyme N6-(lipoyl)lysine. Enzyme N6-(dihydrolipoyl)lysine + NAD+ <=> Enzyme N6-(lipoyl)lysine + NADH + H+ (R07618, EC 1.8.1.4). Catalysed by dihydrolipoyl dehydrogenase: Npun_R4179.

[CAM (Crassulacean acid metabolism), dark (module M00168, complete in this genome)]
1) Phosphoenolpyruvate + CO2 => Oxaloacetate. Orthophosphate + Oxaloacetate <=> H2O + Phosphoenolpyruvate + CO2 (R00345, EC 4.1.1.31). Catalysed by phosphoenolpyruvate carboxylase: Npun_F5459.
2) Oxaloacetate <=> (S)-Malate. (S)-Malate + NAD+ <=> Oxaloacetate + NADH + H+ (R00342, EC 1.1.1.37). Catalysed by malate dehydrogenase: Npun_R3934.

[Further reactions]
* Acetyl phosphate <=> Acetate. ATP + Acetate <=> ADP + Acetyl phosphate (R00315, EC 2.7.2.1). Catalysed by acetate kinase: Npun_F4874.
* Pyruvate <=> Phosphoenolpyruvate. ATP + Pyruvate + H2O <=> AMP + Phosphoenolpyruvate + Orthophosphate (R00199, EC 2.7.9.2). Catalysed by pyruvate, water dikinase: Npun_F0017, Npun_F1309, Npun_R6166.
* Phosphoenolpyruvate => Pyruvate. ATP + Pyruvate <=> ADP + Phosphoenolpyruvate (R00200, EC 2.7.1.40). Catalysed by pyruvate kinase: Npun_F4277, Npun_R0030.
* Acetyl phosphate => Acetate. Acetyl phosphate + H2O <=> Acetate + Orthophosphate (R00317, EC 3.6.1.7). Catalysed by acylphosphatase: Npun_F1030.
* Acetate <=> Acetyl adenylate. ATP + Acetate <=> Diphosphate + Acetyl adenylate (R00316, EC 6.2.1.1). Catalysed by acetyl-CoA synthetase: Npun_R6266.
* Acetyl adenylate <=> Acetyl-CoA. Acetyl adenylate + CoA <=> AMP + Acetyl-CoA (R00236, EC 6.2.1.1). Catalysed by acetyl-CoA synthetase: Npun_R6266.
* Acetyl-CoA => (R)-2-Hydroxybutane-1,2,4-tricarboxylate. Acetyl-CoA + H2O + 2-Oxoglutarate <=> (R)-2-Hydroxybutane-1,2,4-tricarboxylate + CoA (R00271, EC 2.3.3.14). Catalysed by homocitrate synthase NifV: Npun_F0430.
* (S)-Malate <=> Pyruvate. (S)-Malate + NAD+ <=> Pyruvate + CO2 + NADH + H+ (R00214, EC 1.1.1.38). Catalysed by malate dehydrogenase (oxaloacetate-decarboxylating): Npun_F1023.
* Acetyl-CoA => Malonyl-CoA. ATP + Acetyl-CoA + HCO3- <=> ADP + Orthophosphate + Malonyl-CoA (R00742, EC 6.4.1.2). Catalysed by acetyl-CoA carboxylase, biotin carboxylase subunit: Npun_R5951; acetyl-CoA carboxylase carboxyl transferase subunit alpha: Npun_R1709; acetyl-CoA carboxylase carboxyl transferase subunit beta: Npun_R2799; acetyl-CoA carboxylase biotin carboxyl carrier protein: Npun_R0439.
* Acetyl-CoA => alpha-Isopropylmalate. alpha-Isopropylmalate + CoA <=> Acetyl-CoA + 3-Methyl-2-oxobutanoic acid + H2O (R01213, EC 2.3.3.13). Catalysed by 2-isopropylmalate synthase: Npun_F4065, Npun_F0926, Npun_R4081.
* (R)-Lactate <=> Pyruvate. (R)-Lactate + NAD+ <=> Pyruvate + NADH + H+ (R00704, EC 1.1.1.28). Catalysed by D-lactate dehydrogenase: Npun_F2517.
* Phosphoenolpyruvate => Pyruvate. Nucleoside triphosphate + Pyruvate <=> NDP + Phosphoenolpyruvate (R02320, EC 2.7.1.40). Catalysed by pyruvate kinase: Npun_F4277, Npun_R0030.
* (S)-Lactate <=> Pyruvate. (S)-Lactate + NAD+ <=> Pyruvate + NADH + H+ (R00703, EC 1.1.1.27). Catalysed by L-lactate dehydrogenase: Npun_R1983.
* Ethanol <=> Acetaldehyde. Ethanol + NADP+ <=> Acetaldehyde + NADPH + H+ (R00746, EC 1.1.1.2). Catalysed by alcohol dehydrogenase (NADP+): Npun_R0575.
* Acetaldehyde <=> Acetyl-CoA. Acetaldehyde + CoA + NAD+ <=> Acetyl-CoA + NADH + H+ (R00228, EC 1.2.1.10). Catalysed by acetaldehyde dehydrogenase / alcohol dehydrogenase: Npun_F2137.
* Acetaldehyde <=> Acetate. Acetaldehyde + NAD+ + H2O <=> Acetate + NADH + H+ (R00710, EC 1.2.1.3). Catalysed by aldehyde dehydrogenase (NAD+): Npun_F0840.
* Ethanol <=> Acetaldehyde. Ethanol + NAD+ <=> Acetaldehyde + NADH + H+ (R00754, EC 1.1.1.1). Catalysed by S-(hydroxymethyl)glutathione dehydrogenase / alcohol dehydrogenase: Npun_R1946; acetaldehyde dehydrogenase / alcohol dehydrogenase: Npun_F2137.
* (R)-S-Lactoylglutathione => (R)-Lactate. (R)-S-Lactoylglutathione + H2O <=> Glutathione + (R)-Lactate (R01736, EC 3.1.2.6). Catalysed by hydroxyacylglutathione hydrolase: Npun_F2829.
* (R)-S-Lactoylglutathione <=> Methylglyoxal. (R)-S-Lactoylglutathione <=> Glutathione + Methylglyoxal (R02530, EC 4.4.1.5). Catalysed by lactoylglutathione lyase: Npun_F3509.

[Compounds on the reference map, across all species]
Pyruvate; Acetyl-CoA; Acetate; Oxaloacetate; Succinate; Formate; Thiamin diphosphate; Phosphoenolpyruvate; Malonyl-CoA; Acetaldehyde; Fumarate; (S)-Malate; (S)-Lactate; Acetyl phosphate; (R)-Lactate; Acetoacetyl-CoA; (S)-Lactaldehyde; Ethanol; Methylglyoxal; (R)-Lactaldehyde; (R)-2-Hydroxybutane-1,2,4-tricarboxylate; (R)-2-Ethylmalate; alpha-Isopropylmalate; Acetylenedicarboxylate; (R)-S-Lactoylglutathione; 2-Hydroxyethylenedicarboxylate; 2-(alpha-Hydroxyethyl)thiamine diphosphate; Acetyl adenylate; 2-Propylmalate; Enzyme N6-(lipoyl)lysine; Enzyme N6-(dihydrolipoyl)lysine; [Dihydrolipoyllysine-residue acetyltransferase] S-acetyldihydrolipoyllysine

[Modules complete in this genome]
* CAM (Crassulacean acid metabolism), dark (M00168)
* Pyruvate oxidation, pyruvate => acetyl-CoA (M00307)

[Related pathways]
* Glycolysis / Gluconeogenesis; Citrate cycle (TCA cycle); Fatty acid biosynthesis; Alanine, aspartate and glutamate metabolism; Glycine, serine and threonine metabolism; Valine, leucine and isoleucine biosynthesis; Lysine biosynthesis; Glyoxylate and dicarboxylate metabolism; Propanoate metabolism; Butanoate metabolism; Nicotinate and nicotinamide metabolism
